# Carbon fixation pathways in prokaryotes - Lacunimicrobium album
KEGG pathway lalu00720
Organism: Lacunimicrobium album (Prokaryotes > Bacteria > Planctomycetota > Lacunimicrobium)
The steps and any description are KEGG's general ones. This genome's genes are matched to them by orthology.
Only part of this genome's gene assignments is listed here.
Class: Metabolism > Energy metabolism

[Reactions]
* Succinate => Succinyl-CoA. ATP + Succinate + CoA <=> ADP + Orthophosphate + Succinyl-CoA (R00405, EC 6.2.1.5). Catalysed by succinyl-CoA synthetase beta subunit: sucC (SH248x_001848).
* Acetyl-CoA <=> Acetyl phosphate. Acetyl-CoA + Orthophosphate <=> CoA + Acetyl phosphate (R00230, EC 2.3.1.8). Catalysed by putative phosphotransacetylase: pduL (SH248x_003181).
* Acetate => Acetyl-CoA. ATP + Acetate + CoA <=> AMP + Diphosphate + Acetyl-CoA (R00235, EC 6.2.1.1). Catalysed by acetyl-CoA synthetase: acs (SH248x_001212).
